Organism: Selaginella moellendorffii
Source: MapMan bin assignment (PLAZA 5.0)

Uridylyltransferase (1):
SMO141G0048

Uridylyltransferase (1):
SMO144G0107

MapMan bin: RNA processing > mRNA silencing > miRNA pathway > miRNA uridylation and cytidylation
Identifier: 16.9.2.9
Parent bin: RNA processing > mRNA silencing > miRNA pathway
Child terms with annotated genes: RNA processing > mRNA silencing > miRNA pathway > miRNA uridylation and cytidylation > uridylyltransferase (HESO1) (1); RNA processing > mRNA silencing > miRNA pathway > miRNA uridylation and cytidylation > uridylyltransferase (URT1) (1)
